Ligand: EFNB2
Organism: Canis lupus familiaris

Receptors in cell-cell communication lists:
- EPHA3: listed by ConnectomeDB2025; inferred from the human pair; PMID 8559144
- EPHA4: listed by ConnectomeDB2025; inferred from the human pair; PMID 12761826, 22568954
- EPHA6: listed by ConnectomeDB2025; inferred from the human pair; PMID 10648835
- EPHB1: listed by ConnectomeDB2025; inferred from the human pair; PMID 15777695, 22568954, 8559144
- EPHB2: listed by ConnectomeDB2025; inferred from the human pair; PMID 11780069, 18713744, 22568954
- EPHB3: listed by ConnectomeDB2025; inferred from the human pair; PMID 22568954
- EPHB4: listed by ConnectomeDB2025; inferred from the human pair; PMID 12051776, 16357318, 22568954, 24348920, 7534404, 9718367
- EPHB6: listed by ConnectomeDB2025; inferred from the human pair; PMID 10648835, 22568954
- GRM1: listed by ConnectomeDB2025; inferred from the human pair; PMID 15745950
- GRM5: listed by ConnectomeDB2025; inferred from the human pair; PMID 15745950